Organism: Pseudoxanthomonas indica. Proteins placed by automatic annotation (unreviewed entries).

Sub-pathway: UDP-N-acetyl-alpha-D-glucosamine from N-acetyl-alpha-D-glucosamine 1-phosphate
Step 1 of 1: UDP-N-acetylglucosamine diphosphorylase (EC 2.7.7.23); glucosamine-1-phosphate N-acetyltransferase (EC 2.3.1.157). Genes: glmU (SAMN06296058_1371, A0A1T5K5Q5)
  N-acetyl-alpha-D-glucosamine 1-phosphate + UTP + H(+) = UDP-N-acetyl-alpha-D-glucosamine + diphosphate [RHEA:13509]
  alpha-D-glucosamine 1-phosphate + acetyl-CoA = N-acetyl-alpha-D-glucosamine 1-phosphate + CoA + H(+) [RHEA:13725]

Pathway: UDP-N-acetyl-alpha-D-glucosamine biosynthesis (nucleotide-sugar biosynthesis) in Pseudoxanthomonas indica.
